Pentose phosphate pathway in Sphaerochaeta globosa str Buddy
Subsystem of EMBL GEMs Sphaerochaeta globosa str Buddy, a genome-scale metabolic model of Sphaerochaeta globosa str Buddy. It holds 13 reactions and 21 genes.
The model file names no subsystems; reactions are grouped by the subsystem or pathway that their identifiers have in BiGG, VMH, KEGG or MetaCyc, so a group may be only a fragment of its pathway.

1. 2-dehydro-3-deoxy-phosphogluconate aldolase (EDA), EC 4.1.2.55
   2-Dehydro-3-deoxy-D-gluconate 6-phosphate → Glyceraldehyde 3-phosphate + Pyruvate  (cytosol)
   Genes: WP_013607391.1 or WP_013608401.1 or WP_013608670.1

2. Transaldolase (TALA), EC 2.2.1.2
   Glyceraldehyde 3-phosphate + Sedoheptulose 7-phosphate ⇌ D-Erythrose 4-phosphate + D-Fructose 6-phosphate  (cytosol)
   Genes: WP_013606203.1 or WP_013607880.1

3. Sedoheptulose 1,7-bisphosphate D-glyceraldehyde-3-phosphate-lyase (FBA3), EC 4.1.2.13
   Sedoheptulose 1,7-bisphosphate ⇌ Dihydroxyacetone phosphate + D-Erythrose 4-phosphate  (cytosol)
   Genes: WP_013606269.1

4. Transketolase (TKT2), EC 2.2.1.1
   D-Erythrose 4-phosphate + D-Xylulose 5-phosphate ⇌ D-Fructose 6-phosphate + Glyceraldehyde 3-phosphate  (cytosol)
   Genes: WP_013606393.1 or WP_013608318.1 or (WP_013605750.1 and WP_013606201.1) or (WP_013606200.1 and WP_013606201.1)

5. Transketolase (TKT1), EC 2.2.1.1
   Alpha-D-Ribose 5-phosphate + D-Xylulose 5-phosphate ⇌ Glyceraldehyde 3-phosphate + Sedoheptulose 7-phosphate  (cytosol)
   Genes: WP_013606393.1 or WP_013608318.1 or (WP_013605750.1 and WP_013606201.1) or (WP_013606200.1 and WP_013606201.1)

6. Phosphofructokinase (s7p) (PFK_3), EC 2.7.1.11
   ATP + Sedoheptulose 7-phosphate → ADP + H+ + Sedoheptulose 1,7-bisphosphate  (cytosol)
   Genes: WP_013606267.1

7. Glucose 6-phosphate dehydrogenase (G6PDH2r), EC 1.1.1.49
   D-Glucose 6-phosphate + NADP+ ⇌ 6-phospho-D-glucono-1,5-lactone + H+ + NADPH  (cytosol)
   Genes: WP_013606998.1

8. 6-phosphogluconolactonase (PGL), EC 3.1.1.31
   6-phospho-D-glucono-1,5-lactone + H2O → 6-Phospho-D-gluconate + H+  (cytosol)
   Genes: WP_013607241.1

9. Phosphogluconate dehydrogenase (GND), EC 1.1.1.44
   6-Phospho-D-gluconate + NADP+ → CO2 + NADPH + D-Ribulose 5-phosphate  (cytosol)
   Genes: WP_041381008.1

10. Ribulose 5-phosphate 3-epimerase (RPE), EC 5.1.3.1
   D-Ribulose 5-phosphate ⇌ D-Xylulose 5-phosphate  (cytosol)
   Genes: WP_013605768.1 or WP_013607057.1

11. Ribose-5-phosphate isomerase (RPI), EC 5.3.1.6
   Alpha-D-Ribose 5-phosphate ⇌ D-Ribulose 5-phosphate  (cytosol)
   Genes: WP_013607756.1 or WP_013607936.1

12. Glucose 6 phosphate isomerase (G6PI), EC 5.3.1.9
   D-Glucose 6-phosphate ⇌ Beta D glucose 6 phosphate  (cytosol)
   Genes: WP_013606264.1 or WP_013608557.1

13. Beta-D-Glucose-6-phosphate NADP+ 1-oxoreductase (G6PBDH), EC 1.1.1.49
   NADP+ + Beta D glucose 6 phosphate → 6-phospho-D-glucono-1,5-lactone + H+ + NADPH  (cytosol)
   Genes: WP_013606998.1